Glutathione metabolism in Hansenula ciferrii

Class: Sulfur metabolism. Proteins placed by automatic annotation (unreviewed entries).

Member: glutathione gamma-glutamate hydrolase (EC 3.4.19.13); gamma-glutamyltransferase (EC 2.3.2.2). Genes: BN7_1268a (K0KKT7)
  an S-substituted glutathione + H2O = an S-substituted L-cysteinylglycine + L-glutamate [RHEA:59468]
  an N-terminal (5-L-glutamyl)-[peptide] + an alpha-amino acid = 5-L-glutamyl amino acid + an N-terminal L-alpha-aminoacyl-[peptide] [RHEA:23904]
  glutathione + H2O = L-cysteinylglycine + L-glutamate [RHEA:28807]
